Pectin degradation in Streptomyces resistomycificus

Class: Glycan metabolism. Proteins placed by automatic annotation (unreviewed entries).

Sub-pathway: 2-dehydro-3-deoxy-D-gluconate from pectin
Step 1 of 5: pectinesterase (EC 3.1.1.11). Genes: ADK37_20965 (A0A0L8L6V3)
  [(1->4)-alpha-D-galacturonosyl methyl ester](n) + n H2O = [(1->4)-alpha-D-galacturonosyl](n) + n methanol + n H(+) [RHEA:22380]
